TRNA-queuosine biosynthesis in Cupriavidus metallidurans CH34

Class: tRNA modification. Proteins placed by automatic annotation (unreviewed entries).

Member: epoxyqueuosine reductase (EC 1.17.99.6). Genes: queH (Rmet_2989, Q1LJ14), queG (Rmet_0524, Q1LR16)
  epoxyqueuosine(34) in tRNA + AH2 = queuosine(34) in tRNA + A + H2O [RHEA:32159]
